Alanine, aspartate and glutamate metabolism - Rhinopithecus bieti (black snub-nosed monkey)
KEGG pathway rbb00250
Organism: Rhinopithecus bieti (black snub-nosed monkey) (Eukaryotes > Animals > Mammals > Primates)
Genes are placed on KEGG's reference pathway by orthology. The organism may not use every step.
Class: Metabolism > Amino acid metabolism

GABA (gamma-Aminobutyrate) shunt (module M00027, complete in this genome):
Step 1: L-Glutamate => 4-Aminobutanoate. L-Glutamate <=> 4-Aminobutanoate + CO2 (R00261, EC 4.1.1.15). Catalysed by glutamate decarboxylase: GAD1 (108522276), GAD2 (108528816).
Step 2: 4-Aminobutanoate <=> Succinate semialdehyde. 4-Aminobutanoate + 2-Oxoglutarate <=> Succinate semialdehyde + L-Glutamate (R01648, EC 2.6.1.19). Catalysed by 4-aminobutyrate aminotransferase / (S)-3-amino-2-methylpropionate transaminase: ABAT (108531127).
Step 3: Succinate semialdehyde => Succinate. Succinate semialdehyde + NAD+ + H2O <=> Succinate + NADH + H+ (R00713, EC 1.2.1.24). Catalysed by succinate-semialdehyde dehydrogenase: ALDH5A1 (108533666).

Further reactions:
- L-Glutamate <=> Ammonia + 2-Oxoglutarate. L-Glutamate + NAD+ + H2O <=> 2-Oxoglutarate + Ammonia + NADH + H+ (R00243, EC 1.4.1.3). Catalysed by glutamate dehydrogenase (NAD(P)+): 108525797, 108527835, 108533127, 108541892.
- L-Glutamate <=> Ammonia + 2-Oxoglutarate. L-Glutamate + NADP+ + H2O <=> 2-Oxoglutarate + Ammonia + NADPH + H+ (R00248, EC 1.4.1.3). Catalysed by glutamate dehydrogenase (NAD(P)+): 108525797, 108527835, 108533127, 108541892.
- L-Glutamate => L-Glutamine. ATP + L-Glutamate + Ammonia <=> ADP + Orthophosphate + L-Glutamine (R00253, EC 6.3.1.2). Catalysed by glutamine synthetase: GLUL (108512715).
- L-Glutamine => Ammonia + L-Glutamate. L-Glutamine + H2O <=> L-Glutamate + Ammonia (R00256, EC 3.5.1.2, 6.3.5.5). Catalysed by glutaminase: GLS2 (108516061), GLS (108527868); carbamoyl-phosphate synthase / aspartate carbamoyltransferase / dihydroorotase: CAD (108532706).
- Ammonia => Carbamoyl phosphate. 2 ATP + Ammonia + CO2 + H2O <=> 2 ADP + Orthophosphate + Carbamoyl phosphate (R00149, EC 6.3.4.16). Catalysed by carbamoyl-phosphate synthase (ammonia): CPS1 (108540334).
- L-Glutamine => Carbamoyl phosphate. 2 ATP + L-Glutamine + HCO3- + H2O <=> 2 ADP + Orthophosphate + L-Glutamate + Carbamoyl phosphate (R00575, EC 6.3.5.5). Catalysed by carbamoyl-phosphate synthase / aspartate carbamoyltransferase / dihydroorotase: CAD.
- 2-Oxoglutaramate => 2-Oxoglutarate. 2-Oxoglutaramate + H2O <=> 2-Oxoglutarate + Ammonia (R00269, EC 3.5.1.3). Catalysed by omega-amidase: 108516240, NIT2 (108542066).
- L-Glutamine => D-Glucosamine 6-phosphate. L-Glutamine + D-Fructose 6-phosphate <=> L-Glutamate + D-Glucosamine 6-phosphate (R00768, EC 2.6.1.16). Catalysed by glutamine---fructose-6-phosphate transaminase (isomerizing): GFPT1 (108516326), GFPT2 (108517298).
- L-Glutamine => 5-Phosphoribosylamine. 5-Phosphoribosylamine + Diphosphate + L-Glutamate <=> L-Glutamine + 5-Phospho-alpha-D-ribose 1-diphosphate + H2O (R01072, EC 2.4.2.14). Catalysed by amidophosphoribosyltransferase: PPAT (108513485).
- (S)-1-Pyrroline-5-carboxylate <=> L-Glutamate. (S)-1-Pyrroline-5-carboxylate + NAD+ + 2 H2O <=> L-Glutamate + NADH + H+ (R00707, EC 1.2.1.88). Catalysed by 1-pyrroline-5-carboxylate dehydrogenase: ALDH4A1 (108515308).
- (S)-1-Pyrroline-5-carboxylate <=> L-Glutamate. (S)-1-Pyrroline-5-carboxylate + NADP+ + 2 H2O <=> L-Glutamate + NADPH + H+ (R00708, EC 1.2.1.88). Catalysed by 1-pyrroline-5-carboxylate dehydrogenase: ALDH4A1.
- Citrate => beta-Citryl-L-glutamate. ATP + Citrate + L-Glutamate <=> ADP + Orthophosphate + beta-Citryl-L-glutamate (R10677, EC 6.3.1.17). Catalysed by beta-citrylglutamate/N-acetylaspartylglutamate synthase: RIMKLB (108543684).
- L-Alanine <=> Pyruvate. L-Alanine + 2-Oxoglutarate <=> Pyruvate + L-Glutamate (R00258, EC 2.6.1.2). Catalysed by alanine transaminase: GPT2 (108534785), GPT (108536616).
- L-Alanine => Pyruvate. L-Alanine + Glyoxylate <=> Pyruvate + Glycine (R00369, EC 2.6.1.44). Catalysed by alanine-glyoxylate transaminase / (R)-3-amino-2-methylpropionate-pyruvate transaminase: AGXT2 (108543800); alanine-glyoxylate transaminase / serine-glyoxylate transaminase / serine-pyruvate transaminase: AGXT (108521078).
- 2-Oxosuccinamate => Oxaloacetate. 2-Oxosuccinamate + H2O <=> Oxaloacetate + Ammonia (R00348, EC 3.5.1.3). Catalysed by omega-amidase: 108516240, NIT2.
- L-Aspartate <=> Oxaloacetate. L-Aspartate + 2-Oxoglutarate <=> Oxaloacetate + L-Glutamate (R00355, EC 2.6.1.1). Catalysed by aspartate aminotransferase, cytoplasmic: GOT1L1 (108513570), GOT1 (108534958); aspartate aminotransferase, mitochondrial: GOT2 (108533911).
- L-Aspartate => Oxaloacetate. L-Aspartate + H2O + Oxygen <=> Oxaloacetate + Ammonia + Hydrogen peroxide (R00357, EC 1.4.3.2). Catalysed by L-amino-acid oxidase: 108535617, IL4I1 (108535810).
- D-Aspartate => Oxaloacetate. D-Aspartate + H2O + Oxygen <=> Oxaloacetate + Ammonia + Hydrogen peroxide (R00359, EC 1.4.3.1). Catalysed by D-aspartate oxidase: DDO (108540560).
- L-Asparagine => L-Aspartate. L-Asparagine + H2O <=> L-Aspartate + Ammonia (R00485, EC 3.5.1.1). Catalysed by L-asparaginase / beta-aspartyl-peptidase: ASRGL1 (108533591).
- L-Aspartate => N-Acetyl-L-aspartate. Acetyl-CoA + L-Aspartate <=> CoA + N-Acetyl-L-aspartate (R00487, EC 2.3.1.17). Catalysed by aspartate N-acetyltransferase: NAT8L (108532290).
- N-Acetyl-L-aspartate => L-Aspartate. N-Acetyl-L-aspartate + H2O <=> Acetate + L-Aspartate (R00488, EC 3.5.1.15). Catalysed by aspartoacylase: ASPA (108523103).
- L-Aspartate <=> L-Asparagine. ATP + L-Aspartate + L-Glutamine + H2O <=> AMP + Diphosphate + L-Asparagine + L-Glutamate (R00578, EC 6.3.5.4). Catalysed by asparagine synthase (glutamine-hydrolysing): ASNS (108513532).
- L-Aspartate => N6-(1,2-Dicarboxyethyl)-AMP. GTP + IMP + L-Aspartate <=> GDP + Orthophosphate + N6-(1,2-Dicarboxyethyl)-AMP (R01135, EC 6.3.4.4). Catalysed by adenylosuccinate synthase: ADSS1 (108521883), ADSS2 (108528548).
- N6-(1,2-Dicarboxyethyl)-AMP => Fumarate. N6-(1,2-Dicarboxyethyl)-AMP <=> Fumarate + AMP (R01083, EC 4.3.2.2). Catalysed by adenylosuccinate lyase: ADSL (108528450).
- L-Aspartate => N-Carbamoyl-L-aspartate. Carbamoyl phosphate + L-Aspartate <=> Orthophosphate + N-Carbamoyl-L-aspartate (R01397, EC 2.1.3.2). Catalysed by carbamoyl-phosphate synthase / aspartate carbamoyltransferase / dihydroorotase: CAD.
- L-Aspartate => N-(L-Arginino)succinate. ATP + L-Citrulline + L-Aspartate <=> AMP + Diphosphate + N-(L-Arginino)succinate (R01954, EC 6.3.4.5). Catalysed by argininosuccinate synthase: ASS1 (108512838).
- N-(L-Arginino)succinate => Fumarate. N-(L-Arginino)succinate <=> Fumarate + L-Arginine (R01086, EC 4.3.2.1). Catalysed by argininosuccinate lyase: ASL (108528000).
- N-Acetyl-L-aspartate => N-Acetylaspartylglutamate. ATP + N-Acetyl-L-aspartate + L-Glutamate <=> ADP + Orthophosphate + N-Acetylaspartylglutamate (R10678, EC 6.3.2.41, 6.3.2.42). Catalysed by beta-citrylglutamate/N-acetylaspartylglutamate synthase: RIMKLB; N-acetylaspartylglutamate/N-acetylaspartylglutamylglutamate synthase: RIMKLA (108530380).
- N-Acetylaspartylglutamate => N-Acetyl-L-aspartate. N-Acetylaspartylglutamate + H2O <=> N-Acetyl-L-aspartate + L-Glutamate (R10687, EC 3.4.17.21). Catalysed by glutamate carboxypeptidase II (folate hydrolase 1): FOLH1 (108539153).
- N-Acetylaspartylglutamate => N-Acetylaspartylglutamylglutamate. ATP + N-Acetylaspartylglutamate + L-Glutamate <=> ADP + Orthophosphate + N-Acetylaspartylglutamylglutamate (R10693, EC 6.3.2.42). Catalysed by N-acetylaspartylglutamate/N-acetylaspartylglutamylglutamate synthase: RIMKLA.
- N-Acetylaspartylglutamylglutamate => N-Acetylaspartylglutamate. N-Acetylaspartylglutamylglutamate + H2O <=> N-Acetylaspartylglutamate + L-Glutamate (R10688, EC 3.4.17.21). Catalysed by glutamate carboxypeptidase II (folate hydrolase 1): FOLH1.

Compounds on the reference map, across all species:
Ammonia; Pyruvate; L-Glutamate; 2-Oxoglutarate; Oxaloacetate; L-Alanine; Succinate; L-Aspartate; L-Glutamine; Fumarate; L-Asparagine; Citrate; Carbamoyl phosphate; Succinate semialdehyde; 4-Aminobutanoate; D-Glucosamine 6-phosphate; D-Aspartate; N-Carbamoyl-L-aspartate; 2-Oxoglutaramate; N-Acetyl-L-aspartate; 2-Oxosuccinamate; 5-Phosphoribosylamine; N-(L-Arginino)succinate; N6-(1,2-Dicarboxyethyl)-AMP; (S)-1-Pyrroline-5-carboxylate; N-Acetylaspartylglutamate; beta-Citryl-L-glutamate; N-Acetylaspartylglutamylglutamate

Modules complete in this genome:
- GABA (gamma-Aminobutyrate) shunt (M00027)

Related pathways:
- Glycolysis / Gluconeogenesis; Citrate cycle (TCA cycle); Arginine biosynthesis; Purine metabolism; Pyrimidine metabolism; Glycine, serine and threonine metabolism; Arginine and proline metabolism; Histidine metabolism; beta-Alanine metabolism; D-Amino acid metabolism; Glutathione metabolism; Amino sugar and nucleotide sugar metabolism; Pyruvate metabolism; Glyoxylate and dicarboxylate metabolism; Butanoate metabolism; C5-Branched dibasic acid metabolism; Nicotinate and nicotinamide metabolism; Pantothenate and CoA biosynthesis; Porphyrin metabolism; Nitrogen metabolism
